A KEGG organism pathway
Organism: Gordonia pseudamarae (Prokaryotes > Bacteria > Actinomycetota > Gordonia)
Genes are placed on KEGG's reference pathway by orthology. The organism may not use every step.

Reactions
* L-Asparagine => L-Aspartate. L-Asparagine + H2O <=> L-Aspartate + Ammonia (R00485, EC 3.5.1.1). Catalysed by L-asparaginase: GII33_13305.
* Dhurrin => (S)-4-Hydroxymandelonitrile. Dhurrin + H2O <=> (S)-4-Hydroxymandelonitrile + beta-D-Glucose (R10035, EC 3.2.1.21). Catalysed by beta-glucosidase: GII33_14205; beta-glucosidase: GII33_05855.
* Glycine <=> L-Serine. 5,10-Methylenetetrahydrofolate + Glycine + H2O <=> Tetrahydrofolate + L-Serine (R00945, EC 2.1.2.1). Catalysed by glycine hydroxymethyltransferase: GII33_06595.
* Prunasin => Mandelonitrile. Prunasin + H2O <=> Mandelonitrile + D-Glucose (R02558, EC 3.2.1.21). Catalysed by beta-glucosidase: GII33_14205; beta-glucosidase: GII33_05855.
* Amygdalin => Prunasin. Prunasin + D-Glucose <=> Amygdalin + H2O (R02985, EC 3.2.1.21). Catalysed by beta-glucosidase: GII33_14205; beta-glucosidase: GII33_05855.
* Lotaustralin => (2R)-2-Hydroxy-2-methylbutanenitrile. Lotaustralin + H2O <=> (2R)-2-Hydroxy-2-methylbutanenitrile + beta-D-Glucose (R10039, EC 3.2.1.21). Catalysed by beta-glucosidase: GII33_14205; beta-glucosidase: GII33_05855.
* Linamarin => Acetone cyanohydrin. Linamarin + H2O <=> Acetone cyanohydrin + beta-D-Glucose (R10040, EC 3.2.1.21). Catalysed by beta-glucosidase: GII33_14205; beta-glucosidase: GII33_05855.

The pathway described above: Cyanoamino acid metabolism - Gordonia pseudamarae
KEGG pathway gpd00460
Class: Metabolism > Metabolism of other amino acids
